Gut microbiome atlas model msp_0094: Transport
Organism: unclassified Roseburia (metagenomic species pangenome msp_0094)
160 reactions.
The model file names no subsystems; reactions are grouped by the subsystem or pathway that their identifiers have in BiGG, VMH, KEGG or MetaCyc, so a group may be only a fragment of its pathway.

- Cl- [boundary] <-> Cl- [cytosol]. t_Cl, no gene assigned.
- Sulfate [boundary] <-> Sulfate [cytosol]. t_Sulfate, no gene assigned.
- Cu2+ [boundary] <-> Cu2+ [cytosol]. t_Cu2+, no gene assigned.
- Mg [boundary] <-> Mg [cytosol]. t_Mg, no gene assigned.
- Ca2+ [boundary] <-> Ca2+ [cytosol]. t_Ca2+, no gene assigned.
- NH3 [boundary] <-> NH3 [cytosol]. t_NH3, no gene assigned.
- H2O [boundary] <-> H2O [cytosol]. t_H2O, no gene assigned.
- Biomass [boundary] <-> Biomass [cytosol]. t_Biomass, no gene assigned.
- Butyrate [boundary] <-> Butyrate [cytosol]. t_Butyrate, no gene assigned.
- D-Lactate [boundary] <-> D-Lactate [cytosol]. t_D-Lactate, no gene assigned.
- Ethanol [boundary] <-> Ethanol [cytosol]. t_Ethanol, no gene assigned.
- Formate [boundary] <-> Formate [cytosol]. t_Formate, no gene assigned.
- H2 [boundary] <-> H2 [cytosol]. t_H2, no gene assigned.
- L-Lactate [boundary] <-> L-Lactate [cytosol]. t_L-Lactate, no gene assigned.
- Nitrite [boundary] <-> Nitrite [cytosol]. t_Nitrite, no gene assigned.
- Phosphate [boundary] <-> Phosphate [cytosol]. t_Phosphate, no gene assigned.
- Propionate [boundary] <-> Propionate [cytosol]. t_Propionate, no gene assigned.
- O2 [boundary] <-> O2 [cytosol]. t_O2, no gene assigned.
- D-Glucose [boundary] <-> D-Glucose [cytosol]. t_D-Glucose, no gene assigned.
- CO2 [boundary] <-> CO2 [cytosol]. t_CO2, no gene assigned.
- Acetate [boundary] <-> Acetate [cytosol]. t_Acetate, no gene assigned.
- Succinate [boundary] <-> Succinate [cytosol]. t_Succinate, no gene assigned.
- H2S [boundary] <-> H2S [cytosol]. t_H2S, no gene assigned.
- Fe2+ [boundary] <-> Fe2+ [cytosol]. t_Fe2, no gene assigned.
- fe3 [boundary] <-> fe3 [cytosol]. t_fe3, no gene assigned.
- Acetaldehyde [boundary] <-> Acetaldehyde [cytosol]. t_Acetaldehyde, no gene assigned.
- Adenosine [boundary] <-> Adenosine [cytosol]. t_Adenosine, no gene assigned.
- AMP [boundary] <-> AMP [cytosol]. t_AMP, no gene assigned.
- Amylotriose [boundary] <-> Amylotriose [cytosol]. t_Amylotriose, no gene assigned.
- BIOT [boundary] <-> BIOT [cytosol]. t_BIOT, no gene assigned.
- Choline [boundary] <-> Choline [cytosol]. t_Choline, no gene assigned.
- Cytidine [boundary] <-> Cytidine [cytosol]. t_Cytidine, no gene assigned.
- Cytosine [boundary] <-> Cytosine [cytosol]. t_Cytosine, no gene assigned.
- D-Alanine [boundary] <-> D-Alanine [cytosol]. t_DAlanine, no gene assigned.
- Deoxyadenosine [boundary] <-> Deoxyadenosine [cytosol]. t_Deoxyadenosine, no gene assigned.
- Deoxycytidine [boundary] <-> Deoxycytidine [cytosol]. t_Deoxycytidine, no gene assigned.
- Deoxyguanosine [boundary] <-> Deoxyguanosine [cytosol]. t_Deoxyguanosine, no gene assigned.
- Deoxyinosine [boundary] <-> Deoxyinosine [cytosol]. t_Deoxyinosine, no gene assigned.
- Deoxyuridine [boundary] <-> Deoxyuridine [cytosol]. t_Deoxyuridine, no gene assigned.
- D-Ribose [boundary] <-> D-Ribose [cytosol]. t_DRibose, no gene assigned.
- D-Serine [boundary] <-> D-Serine [cytosol]. t_DSerine, no gene assigned.
- GLUM [boundary] <-> GLUM [cytosol]. t_GLUM, no gene assigned.
- Glycerol [boundary] <-> Glycerol [cytosol]. t_Glycerol, no gene assigned.
- GSH [boundary] <-> GSH [cytosol]. t_GSH, no gene assigned.
- Guanine [boundary] <-> Guanine [cytosol]. t_Guanine, no gene assigned.
- H2S2O3 [boundary] <-> H2S2O3 [cytosol]. t_H2S2O3, no gene assigned.
- Heme [boundary] <-> Heme [cytosol]. t_Heme, no gene assigned.
- Homocysteine [boundary] <-> Homocysteine [cytosol]. t_Homocysteine, no gene assigned.
- HYXN [boundary] <-> HYXN [cytosol]. t_HYXN, no gene assigned.
- Inosine [boundary] <-> Inosine [cytosol]. t_Inosine, no gene assigned.
- LACT [boundary] <-> LACT [cytosol]. t_LACT, no gene assigned.
- L-Alanine [boundary] <-> L-Alanine [cytosol]. t_LAlanine, no gene assigned.
- L-Arabinose [boundary] <-> L-Arabinose [cytosol]. t_LArabinose, no gene assigned.
- L-Arginine [boundary] <-> L-Arginine [cytosol]. t_LArginine, no gene assigned.
- L-Asparagine [boundary] <-> L-Asparagine [cytosol]. t_LAsparagine, no gene assigned.
- L-Aspartate [boundary] <-> L-Aspartate [cytosol]. t_LAspartate, no gene assigned.
- L-Cysteine [boundary] <-> L-Cysteine [cytosol]. t_LCysteine, no gene assigned.
- L-Glutamate [boundary] <-> L-Glutamate [cytosol]. t_LGlutamate, no gene assigned.
- L-Glutamine [boundary] <-> L-Glutamine [cytosol]. t_LGlutamine, no gene assigned.
- L-Histidine [boundary] <-> L-Histidine [cytosol]. t_LHistidine, no gene assigned.
- L-Inositol [boundary] <-> L-Inositol [cytosol]. t_LInositol, no gene assigned.
- L-Isoleucine [boundary] <-> L-Isoleucine [cytosol]. t_LIsoleucine, no gene assigned.
- L-Leucine [boundary] <-> L-Leucine [cytosol]. t_LLeucine, no gene assigned.
- L-Lysine [boundary] <-> L-Lysine [cytosol]. t_LLysine, no gene assigned.
- L-Methionine [boundary] <-> L-Methionine [cytosol]. t_LMethionine, no gene assigned.
- L-Phenylalanine [boundary] <-> L-Phenylalanine [cytosol]. t_LPhenylalanine, no gene assigned.
- L-Threonine [boundary] <-> L-Threonine [cytosol]. t_LThreonine, no gene assigned.
- L-Tryptophan [boundary] <-> L-Tryptophan [cytosol]. t_LTryptophan, no gene assigned.
- L-Tyrosine [boundary] <-> L-Tyrosine [cytosol]. t_LTyrosine, no gene assigned.
- L-Valine [boundary] <-> L-Valine [cytosol]. t_LValine, no gene assigned.
- Maltose [boundary] <-> Maltose [cytosol]. t_Maltose, no gene assigned.
- Niacin [boundary] <-> Niacin [cytosol]. t_Niacin, no gene assigned.
- Ornithine [boundary] <-> Ornithine [cytosol]. t_Ornithine, no gene assigned.
- PPi [boundary] <-> PPi [cytosol]. t_PPi, no gene assigned.
- XAN [boundary] <-> XAN [cytosol]. t_XAN, no gene assigned.
- 1,3-Propanediol [boundary] <-> 1,3-Propanediol [cytosol]. t_1,3Propanediol, no gene assigned.
- 5'-Deoxyadenosine [boundary] <-> 5'-Deoxyadenosine [cytosol]. t_5Deoxyadenosine, no gene assigned.
- Acetoacetate [boundary] <-> Acetoacetate [cytosol]. t_Acetoacetate, no gene assigned.
- Calomide [boundary] <-> Calomide [cytosol]. t_Calomide, no gene assigned.
- Citrate [boundary] <-> Citrate [cytosol]. t_Citrate, no gene assigned.
- Cys-Gly [boundary] <-> Cys-Gly [cytosol]. t_CysGly, no gene assigned.
- Glycine [boundary] <-> Glycine [cytosol]. t_Glycine, no gene assigned.
- Glycolaldehyde [boundary] <-> Glycolaldehyde [cytosol]. t_Glycolaldehyde, no gene assigned.
- L-Proline [boundary] <-> L-Proline [cytosol]. t_LProline, no gene assigned.
- Maltohexaose [boundary] <-> Maltohexaose [cytosol]. t_Maltohexaose, no gene assigned.
- Methanol [boundary] <-> Methanol [cytosol]. t_Methanol, no gene assigned.
- N-Acetyl-D-glucosamine [boundary] <-> N-Acetyl-D-glucosamine [cytosol]. t_NAcetylDglucosamine, no gene assigned.
- PM [boundary] <-> PM [cytosol]. t_PM, no gene assigned.
- Putrescine [boundary] <-> Putrescine [cytosol]. t_Putrescine, no gene assigned.
- Pyridoxal [boundary] <-> Pyridoxal [cytosol]. t_Pyridoxal, no gene assigned.
- Riboflavin [boundary] <-> Riboflavin [cytosol]. t_Riboflavin, no gene assigned.
- Sorbitol [boundary] <-> Sorbitol [cytosol]. t_Sorbitol, no gene assigned.
- Spermidine [boundary] <-> Spermidine [cytosol]. t_Spermidine, no gene assigned.
- Sucrose [boundary] <-> Sucrose [cytosol]. t_Sucrose, no gene assigned.
- Taurine [boundary] <-> Taurine [cytosol]. t_Taurine, no gene assigned.
- Thiamin [boundary] <-> Thiamin [cytosol]. t_Thiamin, no gene assigned.
- Thymidine [boundary] <-> Thymidine [cytosol]. t_Thymidine, no gene assigned.
- Thyminose [boundary] <-> Thyminose [cytosol]. t_Thyminose, no gene assigned.
- Uracil [boundary] <-> Uracil [cytosol]. t_Uracil, no gene assigned.
- Uridine [boundary] <-> Uridine [cytosol]. t_Uridine, no gene assigned.
- Mn2+ [boundary] <-> Mn2+ [cytosol]. t_Mn2+, no gene assigned.
- Formaldehyde [boundary] <-> Formaldehyde [cytosol]. t_Formaldehyde, no gene assigned.
- Fumarate [boundary] <-> Fumarate [cytosol]. t_Fumarate, no gene assigned.
- Oxidized glutathione [boundary] <-> Oxidized glutathione [cytosol]. t_Oxidized glutathione, no gene assigned.
- Adenine [boundary] <-> Adenine [cytosol]. t_Adenine, no gene assigned.
- Nicotinamide [boundary] <-> Nicotinamide [cytosol]. t_Nicotinamide, no gene assigned.
- Co2+ [boundary] <-> Co2+ [cytosol]. t_Co2+, no gene assigned.
- D-Glutamate [boundary] <-> D-Glutamate [cytosol]. t_D-Glutamate, no gene assigned.
- Nitrate [boundary] <-> Nitrate [cytosol]. t_Nitrate, no gene assigned.
- Chorismate [boundary] <-> Chorismate [cytosol]. t_Chorismate, no gene assigned.
- Folate [boundary] <-> Folate [cytosol]. t_Folate, no gene assigned.
- N-Acetyl-D-mannosamine [boundary] <-> N-Acetyl-D-mannosamine [cytosol]. t_N-Acetyl-D-mannosamine, no gene assigned.
- Siroheme [boundary] <-> Siroheme [cytosol]. t_Siroheme, no gene assigned.
- Selenate [boundary] <-> Selenate [cytosol]. t_Selenate, no gene assigned.
- Menaquinone 7 [boundary] <-> Menaquinone 7 [cytosol]. t_Menaquinone 7, no gene assigned.
- NADH [cytosol] + 5 H+ [cytosol] + Menaquinone 7 [cytosol] -> NAD [cytosol] + mql7 [cytosol] + 4 H+ [extracellularC]. NADH dehydrogenase (menaquinone-7 & 4 protons) (EC 1.6.5.3), no gene assigned.
- 3 mql7 [cytosol] + 2 H+ [extracellular] + Nitrite [extracellular] -> 3 Menaquinone 7 [cytosol] + NH3 [extracellular] + 2 H2O [extracellular]. Nitrite Reductase (EC 1.7.2.2), no gene assigned.
- NADH [cytosol] + 3 H+ [cytosol] + Menaquinone 7 [cytosol] -> NAD [cytosol] + mql7 [cytosol] + 2 H+ [extracellularC]. NADH dehydrogenase (Menaquinone 7 & 2 protons), no gene assigned.
- 2-Demethylmenaquinone 8 [boundary] <-> 2-Demethylmenaquinone 8 [cytosol]. t_2-Demethylmenaquinone 8, no gene assigned.
- NADH [cytosol] + 2-Demethylmenaquinone 8 [cytosol] + H+ [extracellularC] -> NAD [cytosol] + 2-Demethylmenaquinol 8 [cytosol]. NADH dehydrogenase (demethylmenaquinone-8 & 3 protons) (periplasm) (EC 1.6.5.3), no gene assigned.
- NADH [cytosol] + 3.8 H+ [cytosol] + 2-Demethylmenaquinone 8 [cytosol] -> NAD [cytosol] + 2-Demethylmenaquinol 8 [cytosol] + 2.8 H+ [extracellularC]. NADH dehydrogenase (demethylmenaquinone-8 & 2.8 protons) (EC 1.6.5.3), no gene assigned.
- Menaquinone 8 [boundary] <-> Menaquinone 8 [cytosol]. t_Menaquinone 8, no gene assigned.
- NADH [cytosol] + 4 H+ [cytosol] + Menaquinone 8 [cytosol] -> NAD [cytosol] + Menaquinol 8 [cytosol] + 3 H+ [extracellularC]. NADH dehydrogenase (menaquinone-8 & 3 protons) (periplasm) (EC 1.6.5.3), no gene assigned.
- NADH [cytosol] + 3 H+ [cytosol] + Menaquinone 8 [cytosol] -> NAD [cytosol] + Menaquinol 8 [cytosol] + 2 H+ [extracellularC]. NADH dehydrogenase (menaquinone-8 & 2 protons) (EC 1.6.5.3), no gene assigned.
- Ubiquinone-8 [boundary] <-> Ubiquinone-8 [cytosol]. t_Ubiquinone-8, no gene assigned.
- 2-Oxobutyrate [boundary] <-> 2-Oxobutyrate [cytosol]. t_2-Oxobutyrate, no gene assigned.
- 3MOP [boundary] <-> 3MOP [cytosol]. t_3MOP, no gene assigned.
- ABEE [boundary] <-> ABEE [cytosol]. t_ABEE, no gene assigned.
- Neu5Ac [boundary] <-> Neu5Ac [cytosol]. t_Neu5Ac, no gene assigned.
- Glycerol-3-phosphate [boundary] <-> Glycerol-3-phosphate [cytosol]. t_Glycerol-3-phosphate, no gene assigned.
- H+ [boundary] <-> H+ [cytosol]. t_H+, no gene assigned.
- indol [boundary] <-> indol [cytosol]. t_indol, no gene assigned.
- Nicotinamide ribonucleotide [boundary] <-> Nicotinamide ribonucleotide [cytosol]. t_Nicotinamide ribonucleotide, no gene assigned.
- PAN [boundary] <-> PAN [cytosol]. t_PAN, no gene assigned.
- Pyridoxal phosphate [boundary] <-> Pyridoxal phosphate [cytosol]. t_Pyridoxal phosphate, no gene assigned.
- Zn2+ [boundary] <-> Zn2+ [cytosol]. t_Zn2+, no gene assigned.
- 1,2-Diacyl-sn-glycerol dioctadecanoyl [boundary] <-> 1,2-Diacyl-sn-glycerol dioctadecanoyl [cytosol]. t_1,2-Diacyl-sn-glycerol dioctadecanoyl, no gene assigned.
- meso-2,6-Diaminopimelate [boundary] <-> meso-2,6-Diaminopimelate [cytosol]. t_meso-2,6-Diaminopimelate, no gene assigned.
- L-Serine [boundary] <-> L-Serine [cytosol]. t_L-Serine, no gene assigned.
- D-Fructose [boundary] <-> D-Fructose [cytosol]. t_D-Fructose, no gene assigned.
- D-Mannose [boundary] <-> D-Mannose [cytosol]. t_D-Mannose, no gene assigned.
- L-Rhamnose [boundary] <-> L-Rhamnose [cytosol]. t_L-Rhamnose, no gene assigned.
- beta D-Galactose [boundary] <-> beta D-Galactose [cytosol]. t_beta D-Galactose, no gene assigned.
- L-Fucose [boundary] <-> L-Fucose [cytosol]. t_L-Fucose, no gene assigned.
- Arabinan [boundary] <-> Arabinan [cytosol]. t_Arabinan, no gene assigned.
- Starch [boundary] <-> Starch [cytosol]. t_Starch, no gene assigned.
- octanoate [boundary] <-> octanoate [cytosol]. t_octanoate, no gene assigned.
- Melibiose [boundary] <-> Melibiose [cytosol]. t_Melibiose, no gene assigned.
- Amylose [boundary] <-> Amylose [cytosol]. t_Amylose, no gene assigned.
- Melitose [boundary] <-> Melitose [cytosol]. t_Raffinose_Melitose, no gene assigned.
- Isovaleric acid [boundary] <-> Isovaleric acid [cytosol]. t_Isovaleric_acid, no gene assigned.
- H2O2 [boundary] <-> H2O2 [cytosol]. t_H2O2, no gene assigned.
- NO [boundary] <-> NO [cytosol]. t_Nitric_oxide, no gene assigned.
- NADH [cytosol] + 4 H+ [cytosol] + Ubiquinone-8 [cytosol] -> NAD [cytosol] + Ubiquinol-8 [cytosol] + 3 H+ [extracellularC]. NADH dehydrogenase (ubiquinone-8 & 3 protons) (periplasm) (EC 1.6.5.3), no gene assigned.
- QH2 [cytosol] -> Q [cytosol] + 2 H+ [extracellularC]. NADH:ubiquinone oxidoreductase (EC 1.6.5.3, 1.6.99.3), no gene assigned.
- NADH [cytosol] + 5 H+ [cytosol] + Ubiquinone-8 [cytosol] -> NAD [cytosol] + Ubiquinol-8 [cytosol] + 4 H+ [extracellularC]. NADH dehydrogenase (ubiquinone-8 & 4 protons) (EC 1.6.5.3), no gene assigned.
- NADH [cytosol] + 4.5 H+ [cytosol] + Ubiquinone-8 [cytosol] -> NAD [cytosol] + Ubiquinol-8 [cytosol] + 3.5 H+ [extracellularC]. NADH dehydrogenase (ubiquinone-8 & 3.5 protons) (EC 1.6.5.3), no gene assigned.
- Sulfite [boundary] <-> Sulfite [cytosol]. t_Sulfite, no gene assigned.
- 3 methymenaquinol 7 [cytosol] + 2 H+ [extracellular] + Nitrite [extracellular] -> 3 methylmenaquinone 7 [cytosol] + NH3 [extracellular] + 2 H2O [extracellular]. Nitrite Reductase (EC 1.7.2.2), no gene assigned.
- NADH [cytosol] + 5 H+ [cytosol] + methylmenaquinone 7 [cytosol] -> NAD [cytosol] + methymenaquinol 7 [cytosol] + 4 H+ [extracellularC]. NADH dehydrogenase (methylmenaquinone-7 & 4 protons) (EC 1.6.5.3), no gene assigned.